Cell cycle organisation > mitosis and meiosis > meiotic recombination > meiotic crossover > class II interference-insensitive crossover pathway > MUS81-independent pathway > endonuclease (FAN1)
Ananas comosus, MapMan bin assignment (PLAZA 5.0)

Identifier: 13.3.5.5.2.2.1
Parent bin: Cell cycle organisation > mitosis and meiosis > meiotic recombination > meiotic crossover > class II interference-insensitive crossover pathway > MUS81-independent pathway

Genes assigned to this bin (1):
- Aco021769
